Mycolic acid biosynthesis - Aequoribacter fuscus
KEGG pathway afus00074
Organism: Aequoribacter fuscus (Prokaryotes > Bacteria > other Gammaproteobacteria > Aequoribacter)
Projected from a reference pathway through KEGG orthologs, so not all of it need apply to this organism.
Class: Metabolism > Lipid metabolism

## Reactions
* Malonyl-CoA + Acyl-carrier protein => Malonyl-[acyl-carrier protein]. Malonyl-CoA + Acyl-carrier protein <=> CoA + Malonyl-[acyl-carrier protein] (R01626, EC 2.3.1.39). Catalysed by [acyl-carrier-protein] S-malonyltransferase: fabD (EYZ66_06670).
* Apo-[acyl-carrier protein] => Acyl-carrier protein. CoA + Apo-[acyl-carrier protein] <=> Adenosine 3',5'-bisphosphate + Acyl-carrier protein (R01625, EC 2.7.8.7). Catalysed by holo-[acyl-carrier protein] synthase: EYZ66_07640.

## Other genes on the map
* EYZ66_06680: acyl carrier protein [K02078]
